Target: Ap4b1
Organism: Rattus norvegicus (translated from human by orthology)
Identifier: A0A8I6A896

Regulation collected from pathway and interaction resources:
1. A6HQ28 acts on Ap4b1 [DIP, HPRD, PhosphoPoint, SPIKE; PMID 12419313, 16189514]
2. Bub1b acts on Ap4b1 [DIP, HPRD, PhosphoPoint, SPIKE; PMID 12419313, 16189514]
3. E2f4 regulates transcription of Ap4b1 [HTRIdb; PMID 17531812]
4. Foxp3 regulates transcription of Ap4b1 [HTRIdb; PMID 20554955]
5. Binding partners, no direction known: Ap4e1 [HINT, HPRD, Lit-BM-17; PMID 11409905, 26496610, 32073997, 33961781, 10436028]; Ap4m1 [HINT, Lit-BM-17; PMID 10436028, 33961781]